hydroxycinnamic acid tyramine amides biosynthesis

Organism: Zea mays M37W
Source: MaizeGDB_E2P2_M37W E2P2 pathway table (computationally predicted pathway/genome database)

Reactions in order:
1. L-tyrosine + H+ => tyramine + CO2 (EC 4.1.1.28, 4.1.1.25; TYROSINE-DECARBOXYLASE-RXN)
   enzyme: aromatic-L-amino-acid decarboxylase, encoded by Zm00032ab006950, Zm00032ab006970, Zm00032ab050890, Zm00032ab305260
2. feruloyl-CoA + tyramine => H+ + N-feruloyltyramine + coenzyme A (EC 2.3.1.110; TYRAMINE-N-FERULOYLTRANSFERASE-RXN)
   no enzyme is linked to this step in the database
3. tyramine + (E)-cinnamoyl-CoA => H+ + cinnamoyltyramine + coenzyme A (EC 2.3.1.110; RXN-8713)
   no enzyme is linked to this step in the database
   follows step 1
4. tyramine + sinapoyl-CoA => H+ + sinapoyltyramine + coenzyme A (EC 2.3.1.110; RXN-8714)
   no enzyme is linked to this step in the database
   follows step 1
5. (E)-4-coumaroyl-CoA + tyramine => H+ + p-coumaroyltyramine + coenzyme A (EC 2.3.1.110; RXN-8715)
   no enzyme is linked to this step in the database
   follows step 1

Genes (4): Zm00032ab006950, Zm00032ab006970, Zm00032ab050890, Zm00032ab305260

Identifier: PWY-5474
Synonyms: hydroxycinnamic acid amides biosynthesis
Pathway class: Nitrogen-Containing Secondary Compound Biosynthesis
Expected taxonomic range: Embryophyta
Expected taxonomic range: Embryophyta
References: PMID 10879473, 9933628, 12228382, 10467029, 9288939

Summary (from the reference record of this pathway):
Like hydroxycinnamic acid serotonin amides (hydroxycinnamic acid serotonin amides biosynthesis), hydroxycinnamic acid tyramine amides belong to the larger group of N-hydroxycinnamic acid amides (HCAAs). HCAAs are synthesized by the condensation of hydroxycinnamoyl-CoA thioesters and aromatic amines. The hydroxycinnamoyl-CoA thioesters include cinnamoyl-CoA, p-coumaroyl-CoA, caffeoyl-CoA, feruloyl-CoA and sinapoyl-CoA. The aromatic amines include tyramine, octopamine, tryptamine, serotonin, dopamine and noradrenaline. The biosynthesis of HCAAs of tyramine is catalyzed by tyramine N-hydroxycinnamoyltransferase (THT). Hydroxycinnamic acid tyramine amides are wide-spread in higher plants. They are frequently found insoluble constituents of the cell wall. Incorporation of hydroxycinnamic acid tyramine amides into cell wall is believed to enhance the efficiency of cell all to act as a barrier against pathogens by increasing the rigidity and decreasing the digestibility of the cell wall. In agreement with their proposed roles, the potato THT activity was shown increase upon pathogen (P. infestans) infection, and also increase in wounded tuber[PMID 9933628].
